A KEGG organism pathway
Organism: Mesitornis unicolor (brown roatelo) (Eukaryotes > Animals > Birds > other Neoaves)
Projected from a reference pathway through KEGG orthologs, so not all of it need apply to this organism.

Interactions and regulation (reference wiring, genes placed by orthology):
* Key: -> activation, -| inhibition, => induced expression, =| repressed expression, --- binding, -+- dissociation, ..> indirect effect, -/- lost interaction, ... state change.
* Calcium cation -> CALML4 group (CALML4, 104535436 [CALM], 104536354 [CALM], 104535609 [CALM])
* CALML4 group -> MYLK3/MYLK4/104544526 [MYLK]
* MYLK3/MYLK4/104544526 [MYLK] -> 104534675 [MYL9]/104539429 [MYL9] (phosphorylation)
* AGT -> AGTR1
* AGTR1 -> GNA11; GNA12/GNA13
* GNA11 -> PLA2G1B group (PLA2G1B, PLA2G2E, PLA2G12B, PLA2G12A, PLA2G4B, PLA2G4F, PLA2G4A, PLA2G6, 104538912 [PLA2G], 104546248 [PLA2G], 104546250 [PLA2G], 104547393 [PLA2G], 104544273 [PLA2G4], 104544274 [PLA2G4], 104544275 [PLA2G4], 104539274 [PLA2G4], 104539942 [PLA2G4], 104539943 [PLA2G4]); PLCB4
* PLA2G1B group -> Arachidonate
* PLCB4 -> D-myo-Inositol 1,4,5-trisphosphate; Diacylglycerol
* D-myo-Inositol 1,4,5-trisphosphate -> ITPR1/ITPR2/ITPR3
* Diacylglycerol -> PRKCD/PRKCH/104547069 [PRKCA]
* PRKCD/PRKCH/104547069 [PRKCA] -> RAF1/104543796 [BRAF]
* RAF1/104543796 [BRAF] -> MAP2K1/MAP2K2 (phosphorylation)
* MAP2K1/MAP2K2 -> 104534766 [ERK] (phosphorylation)
* 104534766 [ERK] -> CALD1 (phosphorylation)
* GNA12/GNA13 -> AVPR1B
* AVPR1B -> GNA11
* L-Noradrenaline -> ADRA1A/ADRA1B/104535061 [ADRA1D]
* ADRA1A/ADRA1B/104535061 [ADRA1D] -> GNA11; GNA12/GNA13
* 20-HETE -| KCNMA1 group (KCNMA1, KCNMB1, KCNMB2, KCNMB4)
* the complex of 104534675 [MYL9]/104539429 [MYL9] + MYH9/MYH10 --- ACTA2/104537849 [ACTG2]
* EDN1/EDN2 -> EDNRA
* EDNRA -> GNA11; GNA12/GNA13
* Adenosine -> ADORA2A/ADORA2B
* ADORA2A/ADORA2B -> 104544162 [GNAS]
* 104544162 [GNAS] -> ADCY1 group (ADCY1, ADCY7, ADCY8, ADCY9)
* ADCY1 group -> 3',5'-Cyclic AMP
* 3',5'-Cyclic AMP -> 104548588 [PKA]
* 104548588 [PKA] -> KCNMA1 group
* 104548588 [PKA] -| MYLK3/MYLK4/104544526 [MYLK]; ITPR1/ITPR2/ITPR3
* 104535946 [RHOA] -> ROCK1
* ROCK1 -| PPP1R12A group (PPP1R12A, 104538115 [PPP1C], 104535162 [PPP1C], 104533887 [PPP1C], 104540392 [PPP1R12B])
* PPP1R12A group -| 104534675 [MYL9]/104539429 [MYL9] (dephosphorylation)
* 104535408 [CALC] -> CALCRL group (CALCRL, RAMP1, RAMP2, RAMP3)
* CALCRL group -> 104544162 [GNAS]
* 14,15-EET/11,12-EET/8,9-EET -> KCNMA1 group
* the complex of MYH9/MYH10 + 104534675 [MYL9]/104539429 [MYL9] -+- ACTA2/104537849 [ACTG2]
* NPPC -> 104540346 [NPR2]
* Nitric oxide -> GUCY1A1/GUCY1B1/104537190 [GUCY1B]
* GUCY1A1/GUCY1B1/104537190 [GUCY1B] -> 3',5'-Cyclic GMP
* IRAG1 -| ITPR1/ITPR2/ITPR3

Genes:
* ADRA1A (104536720): alpha-1A adrenergic receptor [K04135]
* ADRA1B (104538531): alpha-1B adrenergic receptor [K04136]
* 104535061: alpha-1D adrenergic receptor-like [K04137]
* AGT (104548595): angiotensinogen [K09821]
* AGTR1 (104535605): type-1 angiotensin II receptor [K04166]
* EDN1 (104538324): endothelin-1 [K16366]
* EDN2 (104537479): endothelin-2 [K16367]
* EDNRA (104547443): endothelin-1 receptor isoform X1 [K04197]
* AVPR1B (104546270): LOW QUALITY PROTEIN: vasopressin V1b receptor [K04227]
* GNA11 (104542203): guanine nucleotide-binding protein subunit alpha-11 isoform X1 [K04635]
* PLA2G1B (104538046): phospholipase A2 [K01047; EC 3.1.1.4]
* 104538912: group 10 secretory phospholipase A2-like [K01047; EC 3.1.1.4]
* PLA2G2E (104546247): group IIE secretory phospholipase A2 [K01047; EC 3.1.1.4]
* 104546248: phospholipase A2, membrane associated-like [K01047; EC 3.1.1.4]
* 104546250: basic phospholipase A2 homolog [K01047; EC 3.1.1.4]
* 104547393: group 10 secretory phospholipase A2-like [K01047; EC 3.1.1.4]
* PLA2G12B (104547806): group XIIB secretory phospholipase A2-like protein [K01047; EC 3.1.1.4]
* PLA2G12A (104533460): group XIIA secretory phospholipase A2 [K01047; EC 3.1.1.4]
* 104544273: cytosolic phospholipase A2 epsilon-like [K16342; EC 3.1.1.4]
* 104544274: cytosolic phospholipase A2 epsilon-like [K16342; EC 3.1.1.4]
* 104544275: cytosolic phospholipase A2 epsilon-like [K16342; EC 3.1.1.4]
* 104539274: cytosolic phospholipase A2 epsilon-like [K16342; EC 3.1.1.4]
* PLA2G4B (104544314): cytosolic phospholipase A2 beta [K16342; EC 3.1.1.4]
* PLA2G4F (104539940): cytosolic phospholipase A2 zeta [K16342; EC 3.1.1.4]
* 104539942: cytosolic phospholipase A2 epsilon-like [K16342; EC 3.1.1.4]
* 104539943: cytosolic phospholipase A2 epsilon-like [K16342; EC 3.1.1.4]
* PLA2G4A (104536719): cytosolic phospholipase A2 [K16342; EC 3.1.1.4]
* PLA2G6 (104540004): 85/88 kDa calcium-independent phospholipase A2 [K16343; EC 3.1.1.4]
* KCNMA1 (104537166): calcium-activated potassium channel subunit alpha-1 [K04936]
* KCNMB1 (104534663): calcium-activated potassium channel subunit beta-1 [K04937]
* KCNMB2 (104540617): calcium-activated potassium channel subunit beta-2 isoform X1 [K04938]
* KCNMB4 (104540891): calcium-activated potassium channel subunit beta-4 [K04941]
* 104544630: voltage-dependent L-type calcium channel subunit alpha-1C [K04850]
* CACNA1S (104543608): voltage-dependent L-type calcium channel subunit alpha-1S [K04857]
* 104535436: calmodulin-like [K02183]
* CALML4 (104541620): calmodulin-like protein 4 [K02183]
* 104536354: calmodulin, striated muscle [K02183]
* 104535609: calmodulin-A [K02183]
* 104544526: myosin light chain kinase, smooth muscle [K00907; EC 2.7.11.18]
* MYLK3 (104540473): myosin light chain kinase 3 [K00907; EC 2.7.11.18]
* MYLK4 (104541743): myosin light chain kinase family member 4 [K00907; EC 2.7.11.18]
* 104534675: myosin regulatory light polypeptide 9 [K12755]
* 104539429: myosin regulatory light polypeptide 9-like [K12755]
* MYH9 (104538052): myosin-9 isoform X1 [K10352]
* MYH10 (104548927): myosin-10 [K10352]
* PLCB4 (104545723): 1-phosphatidylinositol 4,5-bisphosphate phosphodiesterase beta-4 [K05858; EC 3.1.4.11]
* ITPR1 (104540768): inositol 1,4,5-trisphosphate receptor type 1 isoform X1 [K04958]
* ITPR2 (104547733): inositol 1,4,5-trisphosphate receptor type 2 [K04959]
* ITPR3 (104537163): inositol 1,4,5-trisphosphate receptor type 3 [K04960]
* 104547069: protein kinase C alpha type [K02677; EC 2.7.11.13]
* PRKCD (104537245): protein kinase C delta type isoform X1 [K06068; EC 2.7.11.13]
* PRKCH (104548635): protein kinase C eta type [K18051; EC 2.7.11.13]
* 104543796: serine/threonine-protein kinase B-raf [K04365; EC 2.7.11.1]
* RAF1 (104541372): RAF proto-oncogene serine/threonine-protein kinase isoform X1 [K04366; EC 2.7.11.1]
* MAP2K1 (104546901): dual specificity mitogen-activated protein kinase kinase 1 [K04368; EC 2.7.12.2]
* MAP2K2 (104540075): dual specificity mitogen-activated protein kinase kinase 2 [K04369; EC 2.7.12.2]
* 104534766: mitogen-activated protein kinase 1 [K04371; EC 2.7.11.24]
* CALD1 (104547425): caldesmon isoform X1 [K12327]
* ACTA2 (104536426): actin, aortic smooth muscle isoform X1 [K12313]
* 104537849: actin, gamma-enteric smooth muscle [K12315]
* 104538115: serine/threonine-protein phosphatase PP1-beta catalytic subunit-like [K06269; EC 3.1.3.16]
* 104535162: LOW QUALITY PROTEIN: serine/threonine-protein phosphatase PP1-gamma catalytic subunit-like [K06269; EC 3.1.3.16]
* 104533887: serine/threonine-protein phosphatase PP1-alpha catalytic subunit [K06269; EC 3.1.3.16]
* PPP1R12A (104540034): protein phosphatase 1 regulatory subunit 12A [K06270]
* 104540392: protein phosphatase 1 regulatory subunit 12B-like [K12329]
* GNA12 (104538606): LOW QUALITY PROTEIN: guanine nucleotide-binding protein subunit alpha-12 [K04346]
* GNA13 (104547727): guanine nucleotide-binding protein subunit alpha-13 [K04639]
* 104535946: transforming protein RhoA [K04513]
* ROCK1 (104544086): rho-associated protein kinase 1 [K04514; EC 2.7.11.39]
* ADORA2A (104539544): adenosine receptor A2a [K04266]
* ADORA2B (104538528): adenosine receptor A2b [K04267]
* 104535408: calcitonin isoform X1 [K12332]
* CALCRL (104533801): calcitonin gene-related peptide type 1 receptor [K04577]
* RAMP1 (104541779): receptor activity-modifying protein 1 [K08447]
* RAMP2 (104538743): receptor activity-modifying protein 2 [K08448]
* RAMP3 (104547437): receptor activity-modifying protein 3 [K08449]
* 104544162: guanine nucleotide-binding protein G(s) subunit alpha [K04632]
* ADCY1 (104547636): adenylate cyclase type 1 [K08041; EC 4.6.1.1]
* ADCY7 (104533950): adenylate cyclase type 7 [K08047; EC 4.6.1.1]
* ADCY8 (104548250): adenylate cyclase type 8 [K08048; EC 4.6.1.1]
* ADCY9 (104544861): adenylate cyclase type 9 [K08049; EC 4.6.1.1]
* 104548588: cAMP-dependent protein kinase catalytic subunit beta isoform X1 [K04345; EC 2.7.11.11]
* 104537128: natriuretic peptides A [K12334]
* NPPC (104537127): C-type natriuretic peptide [K12336]
* 104540346: LOW QUALITY PROTEIN: atrial natriuretic peptide receptor 1-like [K12324; EC 4.6.1.2]
* IRAG1 (104547321): protein MRVI1 [K12337]
* GUCY1A1 (104545000): guanylate cyclase soluble subunit alpha-3 [K12318; EC 4.6.1.2]
* GUCY1B1 (104544328): guanylate cyclase soluble subunit beta-1 [K12319; EC 4.6.1.2]
* 104537190: guanylate cyclase soluble subunit beta-2-like [K12319; EC 4.6.1.2]

This pathway is Vascular smooth muscle contraction - Mesitornis unicolor (brown roatelo).
KEGG pathway mui04270
Class: Organismal Systems > Circulatory system
